DTTP biosynthesis in Cellulomonas composti

Class: Pyrimidine metabolism. Proteins placed by automatic annotation (unreviewed entries).

Member: thymidylate synthase (EC 2.1.1.45). Genes: thyA (CCO02nite_09670, A0A511J982)
  dUMP + (6R)-5,10-methylene-5,6,7,8-tetrahydrofolate = 7,8-dihydrofolate + dTMP [RHEA:12104]
